Regulon: BnaC03g58080D targets
Species: Brassica napus
Database: PlantRegMap
Method: promoter motif matches that lie in conserved elements or pass the FunTFBS conservation filter

Targets with a functional binding site (FunTFBS) (56):
BnaA07g18820D, BnaA05g34760D, BnaC09g03940D, BnaC08g33950D, BnaA05g33170D, BnaC07g49260D, BnaC09g13550D, BnaC01g23180D, BnaC02g42720D, BnaC08g36950D, BnaC09g50000D, BnaC01g29180D, BnaC05g46690D, BnaUnng00270D, BnaC07g14380D, BnaA09g02560D, BnaA09g41340D, BnaA03g04010D, BnaA08g19100D, BnaC03g32490D, BnaC03g48050D, BnaC01g37480D, BnaC04g30650D, BnaA09g27780D, BnaC06g06500D,
BnaC05g21480D, BnaC09g39690D, BnaA08g26210D, BnaC06g31730D, BnaA07g18830D, BnaC04g01520D, BnaC01g00320D, BnaA03g58130D, BnaC06g15780D, BnaA10g28090D, BnaA02g10050D, BnaA07g18140D, BnaC08g32660D, BnaA02g31480D, BnaA01g09530D, BnaCnng52650D, BnaC07g05520D, BnaA09g25640D, BnaAnng10460D, BnaA03g46670D, BnaC01g09250D, BnaA01g37190D, BnaC04g54520D, BnaC07g37040D, BnaC03g32500D,
BnaC04g07260D, BnaC05g32880D, BnaA07g34340D, BnaA05g01860D, BnaA10g28580D, BnaA06g35420D
